# Citrate cycle (TCA cycle) - Candidatus Moanibacter tarae
KEGG pathway mtar00020
Organism: Candidatus Moanibacter tarae (Prokaryotes > Bacteria > Verrucomicrobiota > Moanibacter)
Derived from the reference map by orthology, which does not show that the pathway is active here.
Class: Metabolism > Carbohydrate metabolism

The citrate cycle (TCA cycle, Krebs cycle) is an important aerobic pathway for the final steps of the oxidation of carbohydrates and fatty acids. The cycle starts with acetyl-CoA, the activated form of acetate, derived from glycolysis and pyruvate oxidation for carbohydrates and from beta oxidation of fatty acids. The two-carbon acetyl group in acetyl-CoA is transferred to the four-carbon compound of oxaloacetate to form the six-carbon compound of citrate. In a series of reactions two carbons in citrate are oxidized to CO2 and the reaction pathway supplies NADH for use in the oxidative phosphorylation and other metabolic processes. The pathway also supplies important precursor metabolites including 2-oxoglutarate. At the end of the cycle the remaining four-carbon part is transformed back to oxaloacetate. According to the genome sequence data, many organisms seem to lack genes for the full cycle, but contain genes for specific segments.

Citrate cycle (TCA cycle, Krebs cycle) (module M00009, complete in this genome):
1) Acetyl-CoA + Oxaloacetate <=> Citrate. Citrate + CoA <=> Acetyl-CoA + H2O + Oxaloacetate (R00351, EC 2.3.3.1). Catalysed by citrate synthase: gltA2 (DF168_00578).
2) Citrate <=> Isocitrate. Citrate <=> cis-Aconitate + H2O (R01325, EC 4.2.1.3). Catalysed by aconitate hydratase: acn (DF168_00911). Then: Isocitrate <=> cis-Aconitate + H2O (R01900, EC 4.2.1.3). Catalysed by aconitate hydratase: acn. Alternatively: Citrate <=> Isocitrate (R01324, EC 4.2.1.3). Catalysed by aconitate hydratase: acn.
3) Isocitrate => 2-Oxoglutarate. Isocitrate + NADP+ <=> Oxalosuccinate + NADPH + H+ (R01899, EC 1.1.1.42). Catalysed by isocitrate dehydrogenase: icd (DF168_00879). Then: Oxalosuccinate <=> 2-Oxoglutarate + CO2 (R00268, EC 1.1.1.42). Catalysed by isocitrate dehydrogenase: icd. Alternatively: Isocitrate + NADP+ <=> 2-Oxoglutarate + CO2 + NADPH + H+ (R00267, EC 1.1.1.42). Catalysed by isocitrate dehydrogenase: icd.
4) 2-Oxoglutarate + Enzyme N6-(lipoyl)lysine => [Dihydrolipoyllysine-residue succinyltransferase] S-succinyldihydrolipoyllysine. Reaction R00621 then R03316 or R01700. No gene is listed for this step.
5) [Dihydrolipoyllysine-residue succinyltransferase] S-succinyldihydrolipoyllysine <=> Succinyl-CoA + Enzyme N6-(dihydrolipoyl)lysine. Reaction R02570. No gene is listed for this step.
6) Enzyme N6-(dihydrolipoyl)lysine <=> Enzyme N6-(lipoyl)lysine. Enzyme N6-(dihydrolipoyl)lysine + NAD+ <=> Enzyme N6-(lipoyl)lysine + NADH + H+ (R07618, EC 1.8.1.4). Catalysed by dihydrolipoyl dehydrogenase: DF168_01892.
* Alternative to steps 4-5: 2-Oxoglutarate <=> Succinyl-CoA. 2 Reduced ferredoxin + Succinyl-CoA + CO2 + 2 H+ <=> 2 Oxidized ferredoxin + 2-Oxoglutarate + CoA (R01197, EC 1.2.7.11, 1.2.7.3). Catalysed by 2-oxoglutarate/2-oxoacid ferredoxin oxidoreductase subunit alpha: korA_1 (DF168_00638), korA_2 (DF168_02088); 2-oxoglutarate/2-oxoacid ferredoxin oxidoreductase subunit beta: korB_1 (DF168_00637), korB_2 (DF168_02089).
7) Succinyl-CoA <=> Succinate. ATP + Succinate + CoA <=> ADP + Orthophosphate + Succinyl-CoA (R00405, EC 6.2.1.5). Catalysed by succinyl-CoA synthetase alpha subunit: sucD (DF168_02255); succinyl-CoA synthetase beta subunit: sucC (DF168_02256).
8) Succinate <=> Fumarate. Quinone + Succinate <=> Hydroquinone + Fumarate (R02164, EC 1.3.5.1). Catalysed by succinate dehydrogenase flavoprotein subunit: frdA (DF168_00733); succinate dehydrogenase iron-sulfur subunit: frdB (DF168_00734); succinate dehydrogenase subunit C: frdC (DF168_00735); succinate dehydrogenase subunit D: frdD (DF168_00736).
9) Fumarate <=> (S)-Malate. (S)-Malate <=> Fumarate + H2O (R01082, EC 4.2.1.2). Catalysed by fumarate hydratase, class II: fumC (DF168_01155).
10) (S)-Malate <=> Oxaloacetate. (S)-Malate + NAD+ <=> Oxaloacetate + NADH + H+ (R00342, EC 1.1.1.37). Catalysed by malate dehydrogenase: mdh_2 (DF168_01226).

Further reactions:
* Pyruvate <=> Acetyl-CoA. 2 Reduced ferredoxin + Acetyl-CoA + CO2 + 2 H+ <=> 2 Oxidized ferredoxin + Pyruvate + CoA (R01196, EC 1.2.7.11). Catalysed by 2-oxoglutarate/2-oxoacid ferredoxin oxidoreductase subunit alpha: korA_1, korA_2; 2-oxoglutarate/2-oxoacid ferredoxin oxidoreductase subunit beta: korB_1, korB_2.
* [Dihydrolipoyllysine-residue acetyltransferase] S-acetyldihydrolipoyllysine <=> Acetyl-CoA + Enzyme N6-(dihydrolipoyl)lysine. Acetyl-CoA + Enzyme N6-(dihydrolipoyl)lysine <=> CoA + [Dihydrolipoyllysine-residue acetyltransferase] S-acetyldihydrolipoyllysine (R02569, EC 2.3.1.12). Catalysed by pyruvate dehydrogenase E2 component (dihydrolipoyllysine-residue acetyltransferase): pdhC_1 (DF168_00277), pdhC_2 (DF168_01318).
* Oxaloacetate => Phosphoenolpyruvate. GTP + Oxaloacetate <=> GDP + Phosphoenolpyruvate + CO2 (R00431, EC 4.1.1.32). Catalysed by phosphoenolpyruvate carboxykinase (GTP): pckG (DF168_00873).
* Oxaloacetate => Phosphoenolpyruvate. ITP + Oxaloacetate <=> IDP + Phosphoenolpyruvate + CO2 (R00726, EC 4.1.1.32). Catalysed by phosphoenolpyruvate carboxykinase (GTP): pckG.

Compounds on the reference map, across all species:
Pyruvate; Acetyl-CoA; 2-Oxoglutarate; Oxaloacetate; Succinate; Thiamin diphosphate; Phosphoenolpyruvate; Succinyl-CoA; Fumarate; (S)-Malate; Citrate; Isocitrate; cis-Aconitate; 2-(alpha-Hydroxyethyl)thiamine diphosphate; Oxalosuccinate; 3-Carboxy-1-hydroxypropyl-ThPP; Enzyme N6-(lipoyl)lysine; Enzyme N6-(dihydrolipoyl)lysine; [Dihydrolipoyllysine-residue succinyltransferase] S-succinyldihydrolipoyllysine; [Dihydrolipoyllysine-residue acetyltransferase] S-acetyldihydrolipoyllysine

Modules complete in this genome:
* Citrate cycle, first carbon oxidation, oxaloacetate => 2-oxoglutarate (M00010)
* Citrate cycle, second carbon oxidation, 2-oxoglutarate => oxaloacetate (M00011)
* Citrate cycle (TCA cycle, Krebs cycle) (M00009)
* Methylcitrate cycle (M00982)

Related pathways:
* Glycolysis / Gluconeogenesis; Ascorbate and aldarate metabolism; Fatty acid biosynthesis; Fatty acid degradation; Oxidative phosphorylation; Arginine biosynthesis; Alanine, aspartate and glutamate metabolism; Valine, leucine and isoleucine degradation; Tyrosine metabolism; D-Amino acid metabolism; Glyoxylate and dicarboxylate metabolism
